DTDP-L-rhamnose biosynthesis in Paracoccus shanxieyensis

Class: Carbohydrate biosynthesis. Proteins placed by automatic annotation (unreviewed entries).

Member: dTDP-4-dehydrorhamnose 3,5-epimerase (EC 5.1.3.13). Genes: rfbC (GL284_03140, A0A6L6ISW2)
  dTDP-4-dehydro-6-deoxy-alpha-D-glucose = dTDP-4-dehydro-beta-L-rhamnose [RHEA:16969]
Member: dTDP-4-dehydrorhamnose reductase (EC 1.1.1.133). Genes: rfbD (GL284_03150, A0A6L6IS01)
  dTDP-beta-L-rhamnose + NADP(+) = dTDP-4-dehydro-beta-L-rhamnose + NADPH + H(+) [RHEA:21796]
